# Integrated stress response (ISR) signaling pathway - Mesobacillus jeotgali
KEGG pathway mjo04156
Organism: Mesobacillus jeotgali (Prokaryotes > Bacteria > Bacilli > Mesobacillus)
Projected from a reference pathway through KEGG orthologs, so not all of it need apply to this organism.
Class: Cellular Processes > Cell growth and death

[Genes]
- dnaK (FOF60_17455): molecular chaperone DnaK [K04043]
- groL (FOF60_01400): chaperonin GroEL [K04077; EC 5.6.1.7]
